Photosynthesis > photophosphorylation > photosystem II > PS-II complex
Setaria italica, MapMan bin assignment (PLAZA 5.0)

Identifier: 1.1.1.2
Parent bin: Photosynthesis > photophosphorylation > photosystem II
Child terms with annotated genes: Photosynthesis > photophosphorylation > photosystem II > PS-II complex > reaction center complex (6); Photosynthesis > photophosphorylation > photosystem II > PS-II complex > component PsbTn (1); Photosynthesis > photophosphorylation > photosystem II > PS-II complex > component PsbW (2); Photosynthesis > photophosphorylation > photosystem II > PS-II complex > component PsbX (1); Photosynthesis > photophosphorylation > photosystem II > PS-II complex > component PsbY (1); Photosynthesis > photophosphorylation > photosystem II > PS-II complex > component PsbZ (2); Photosynthesis > photophosphorylation > photosystem II > PS-II complex > oxygen-evolving center (OEC) extrinsic components (3); Photosynthesis > photophosphorylation > photosystem II > PS-II complex > component PsbH (2); Photosynthesis > photophosphorylation > photosystem II > PS-II complex > component PsbJ (2); Photosynthesis > photophosphorylation > photosystem II > PS-II complex > component PsbK (3); Photosynthesis > photophosphorylation > photosystem II > PS-II complex > component PsbL (2); Photosynthesis > photophosphorylation > photosystem II > PS-II complex > component PsbM (1); Photosynthesis > photophosphorylation > photosystem II > PS-II complex > component PsbR (2); Photosynthesis > photophosphorylation > photosystem II > PS-II complex > component PsbTc (1)

Photosynthesis > photophosphorylation > photosystem II > PS-II complex > reaction center complex (6):
Seita.J013200, Seita.J017900, Seita.3G144700, Seita.1G126000, Seita.4G174100, Seita.J021600

Photosynthesis > photophosphorylation > photosystem II > PS-II complex > component PsbTn (1):
- Seita.1G210800

Photosynthesis > photophosphorylation > photosystem II > PS-II complex > component PsbW (2):
- Seita.3G184900
- Seita.5G336700

Photosynthesis > photophosphorylation > photosystem II > PS-II complex > component PsbX (1):
- Seita.2G429000

Photosynthesis > photophosphorylation > photosystem II > PS-II complex > component PsbY (1):
- Seita.6G082000

Photosynthesis > photophosphorylation > photosystem II > PS-II complex > component PsbZ (2):
Seita.9G049800 Seita.J018400

Photosynthesis > photophosphorylation > photosystem II > PS-II complex > oxygen-evolving center (OEC) extrinsic components (3):
- Seita.2G343000
- Seita.5G172700
- Seita.4G207000

Photosynthesis > photophosphorylation > photosystem II > PS-II complex > component PsbH (2):
Seita.3G013500, Seita.J014200

Photosynthesis > photophosphorylation > photosystem II > PS-II complex > component PsbJ (2):
Seita.J013100, Seita.J021500

Photosynthesis > photophosphorylation > photosystem II > PS-II complex > component PsbK (3):
Seita.1G126100, Seita.4G174000, Seita.J018200

Photosynthesis > photophosphorylation > photosystem II > PS-II complex > component PsbL (2):
- Seita.J013200
- Seita.J021600

Photosynthesis > photophosphorylation > photosystem II > PS-II complex > component PsbM (1):
- Seita.7G194500

Photosynthesis > photophosphorylation > photosystem II > PS-II complex > component PsbR (2):
- Seita.2G030400
- Seita.6G032200

Photosynthesis > photophosphorylation > photosystem II > PS-II complex > component PsbTc (1):
- Seita.J014100
